AMP biosynthesis via salvage pathway in Leptospira ellinghausenii

Class: Purine metabolism. Proteins placed by automatic annotation (unreviewed entries).

Sub-pathway: AMP from ADP
Step 1 of 1: adenylate kinase (EC 2.7.4.3). Genes: adk (LPTSP2_07100, A0A2P2D9W3)
  AMP + ATP = 2 ADP [RHEA:12973]

Sub-pathway: AMP from adenine
Step 1 of 1: adenine phosphoribosyltransferase (EC 2.4.2.7). Genes: apt (LPTSP2_34410, A0A2P2DHQ5)
  AMP + diphosphate = 5-phospho-alpha-D-ribose 1-diphosphate + adenine [RHEA:16609]
